# Base excision repair - Spiroplasma kunkelii
KEGG pathway skn03410
Organism: Spiroplasma kunkelii (Prokaryotes > Bacteria > Mycoplasmatota > Spiroplasma)
The steps and any description are KEGG's general ones. This genome's genes are matched to them by orthology.
Only part of this genome's gene assignments is listed here.
Class: Genetic Information Processing > Replication and repair

Genes
nfo (SKUN_00935): endonuclease IV [K01151; EC 3.1.21.2]
ligA (SKUN_001484): NAD-dependent DNA ligase [K01972; EC 6.5.1.2]
polA (SKUN_0070): DNA polymerase I [K02335; EC 2.7.7.7]
ung (SKUN_0099): uracil-DNA glycosylase [K03648; EC 3.2.2.27]
yxlJ (SKUN_00183): 3-methyladenine DNA glycosylase [K03652; EC 3.2.2.21]
mutM (SKUN_0071): formamidopyrimidine-DNA glycosylase [K10563; EC 3.2.2.23, 4.2.99.18]
SKUN_00445: hypothetical protein [K10773; EC 3.2.2.-, 4.2.99.18]
